esterified suberin biosynthesis

Organism: Solanum pennellii
Source: SpennelliiCyc enzyme list, placed on PMN pathways by enzyme name (computationally predicted pathway/genome database)

Reactions in order:
1. feruloyl-CoA + 16-hydroxypalmitate => coenzyme A + 16-feruloyloxypalmitate (EC 2.3.1.188; RXN-10749)
   enzyme: omega-hydroxypalmitate O-feruloyl transferase, encoded by Sopen08g004680, Sopen03g028260, Sopen11g004420

Genes (3): Sopen08g004680, Sopen03g028260, Sopen11g004420

Identifier: PWY-7120
Pathway class: Metabolic Clusters; Plant Cell Structures
Linked pathways: 16-hydroxypalmitate -> suberin monomers biosynthesis
Evidence in the reference record: experimental
References: PMID 19759341, 19846769, 17259262

Summary (from the reference record of this pathway):
Suberin is a polymeric plant cell wall constituent mainly found in the epidermal tissues of underground plant parts. Suberin consists of two domains, a polyaromatic and a polyaliphatic domain. The polyaromatics are predominately located within the primary cell wall, and the polyaliphatics are located between the primary cell wall and the plasmalemma. The two domains are supposed to be cross-linked. Esterification of the different aliphatic monomers to the aromatic components and glycerol may be an important means of achieving the cross-linking that is required to form a protective hydrophobic polymeric matrix [PMID 19846769].
